Organism: Kribbella flavida DSM 17836, genome GCF_000024345.1 (Actinomycetota); 1 of 6 orthologous groups of one pathway present.

- ChiX, Type X secretion system peptidoglycan hydrolase component ChiX (COG6078): KFLA_RS09205 (WP_148256586.1, 470 aa)
Not found in this genome: ChiW (COG6077), ChiY (COG6079), ChiZ (COG6080), LydA (COG6081), ZliS (COG3926)

Pathway or system: Type X secretion system.
